Folate biosynthesis in Buchnera aphidicola APS Acyrthosiphon pisum

Genome GCF_000009605.1 (Gammaproteobacteria); 3 of 9 orthologous groups present.

- NIF3, GTP cyclohydrolase II (COG0327; EC 3.5.4.16): BU_RS01595 (WP_009874254.1, 247 aa)
  GTP + H2O = 7,8-dihydroneopterin 3'-triphosphate + formate + H(+)
- FolC, Folylpolyglutamate synthase/Dihydrofolate synthase (COG0285; EC 6.3.2.12;EC 6.3.2.17): BU_RS00900 (WP_010895983.1, 411 aa)
  7,8-dihydropteroate + L-glutamate + ATP = 7,8-dihydrofolate + ADP + phosphate + H(+); (6S)-5,6,7,8-tetrahydrofolyl-(gamma-L-Glu)(n) + L-glutamate + ATP = (6S)-5,6,7,8-tetrahydrofolyl-(gamma-L-Glu)(n+1) + ADP + phosphate + H(+)
- FolA, Dihydrofolate reductase (COG0262; EC 1.5.1.3): BU_RS00780 (WP_009874099.1, 161 aa)
  (6S)-5,6,7,8-tetrahydrofolate + NADP(+) = 7,8-dihydrofolate + NADPH + H(+)
Not found in this genome: FolE (COG0302), FolE2 (COG1469), PhoA (COG1785), FolB (COG1539), FolK (COG0801), FolP (COG0294)
